Organism: Homo sapiens
Modification: phosphorylation
Evidence: text mining, prediction, high-throughput screens or automatic expansion of pathway diagrams; not curated as such by hand; the effect may be indirect

Proteins and sites reported downstream:
MYC: Ser62 [Sparser; PMID 28803120]

Upstream protein: SLC44A2
Protein name: Choline transporter-like protein 2